Organism: Brucella ovis ATCC 25840. Proteins placed by automatic annotation (unreviewed entries).

Member. Genes: BOV_A0008 (A0A0H3AVL8)
  apo-[peptidyl-carrier protein] + CoA = holo-[peptidyl-carrier protein] + adenosine 3',5'-bisphosphate + H(+) [RHEA:46228]
  apo-[aryl-carrier protein] + CoA = holo-[aryl-carrier protein] + adenosine 3',5'-bisphosphate + H(+) [RHEA:48404]

Pathway: enterobactin biosynthesis (siderophore biosynthesis) in Brucella ovis ATCC 25840.
